One subsystem of EMBL GEMs Ignatzschineria larvae DSM 13226, a genome-scale metabolic model of Ignatzschineria larvae DSM 13226: 98 reactions and 28 genes.
The model file names no subsystems; reactions are grouped by the subsystem or pathway that their identifiers have in BiGG, VMH, KEGG or MetaCyc, so a group may be only a fragment of its pathway.

reaction | equation | compartment | EC | gene rule | PMID
3-oxoacyl-[acyl-carrier-protein] reductase (n-C4:0) | Acetoacetyl-ACP + H+ + Nicotinamide adenine dinucleotide phosphate - reduced <=> (3R)-3-Hydroxyacyl-[acyl-carrier protein] + Nicotinamide adenine dinucleotide phosphate | cytosol | 1.1.1.100 | WP_026878287.1 | -
3-hydroxyacyl-[acyl-carrier-protein] dehydratase (n-C4:0) | (3R)-3-Hydroxyacyl-[acyl-carrier protein] => But-2-enoyl-[acyl-carrier protein] + H2O | cytosol | 4.2.1.58 | WP_026879675.1 | -
Enoyl-[acyl-carrier-protein] reductase (NADH) (n-C4:0) | But-2-enoyl-[acyl-carrier protein] + H+ + Nicotinamide adenine dinucleotide - reduced => Butyryl-ACP (n-C4:0ACP) + Nicotinamide adenine dinucleotide | cytosol | 2.3.1.- | WP_026878141.1 or WP_026878401.1 | -
3-oxoacyl-[acyl-carrier-protein] synthase (n-C6:0) | Butyryl-ACP (n-C4:0ACP) + H+ + Malonyl-[acyl-carrier protein] => 3-Oxohexanoyl-[acyl-carrier protein] + Acyl carrier protein + CO2 | cytosol | 2.3.1.86 | WP_026878289.1 | -
3-oxoacyl-[acyl-carrier-protein] reductase (n-C6:0) | 3-Oxohexanoyl-[acyl-carrier protein] + H+ + Nicotinamide adenine dinucleotide phosphate - reduced <=> (R)-3-Hydroxyhexanoyl-[acyl-carrier protein] + Nicotinamide adenine dinucleotide phosphate | cytosol | 2.3.1.86 | WP_026878287.1 | -
3-hydroxyacyl-[acyl-carrier-protein] dehydratase (n-C6:0) | (R)-3-Hydroxyhexanoyl-[acyl-carrier protein] => H2O + Trans-Hex-2-enoyl-[acyl-carrier protein] | cytosol | 4.2.1.59 | WP_026879675.1 | -
Enoyl-[acyl-carrier-protein] reductase (NADH) (n-C6:0) | H+ + Nicotinamide adenine dinucleotide - reduced + Trans-Hex-2-enoyl-[acyl-carrier protein] => Hexanoyl-ACP (n-C6:0ACP) + Nicotinamide adenine dinucleotide | cytosol | 2.3.1.- | WP_026878141.1 or WP_026878401.1 | -
3-oxoacyl-[acyl-carrier-protein] synthase (n-C8:0) | H+ + Hexanoyl-ACP (n-C6:0ACP) + Malonyl-[acyl-carrier protein] => 3-Oxooctanoyl-[acyl-carrier protein] + Acyl carrier protein + CO2 | cytosol | 2.3.1.86 | WP_026878289.1 | -
3-oxoacyl-[acyl-carrier-protein] reductase (n-C8:0) | 3-Oxooctanoyl-[acyl-carrier protein] + H+ + Nicotinamide adenine dinucleotide phosphate - reduced <=> (R)-3-Hydroxyoctanoyl-[acyl-carrier protein] + Nicotinamide adenine dinucleotide phosphate | cytosol | 2.3.1.86 | WP_026878287.1 | -
3-hydroxyacyl-[acyl-carrier-protein] dehydratase (n-C8:0) | (R)-3-Hydroxyoctanoyl-[acyl-carrier protein] => H2O + Trans-Oct-2-enoyl-[acyl-carrier protein] | cytosol | 4.2.1.59 | WP_026879675.1 | -
Enoyl-[acyl-carrier-protein] reductase (NADH) (n-C8:0) | H+ + Nicotinamide adenine dinucleotide - reduced + Trans-Oct-2-enoyl-[acyl-carrier protein] => Nicotinamide adenine dinucleotide + Octanoyl-ACP (n-C8:0ACP) | cytosol | 2.3.1.- | WP_026878141.1 or WP_026878401.1 | -
3-oxoacyl-[acyl-carrier-protein] synthase (n-C10:0) | H+ + Malonyl-[acyl-carrier protein] + Octanoyl-ACP (n-C8:0ACP) => 3-Oxodecanoyl-[acyl-carrier protein] + Acyl carrier protein + CO2 | cytosol | 2.3.1.86 | WP_026878289.1 | -
3-oxoacyl-[acyl-carrier-protein] reductase (n-C10:0) | 3-Oxodecanoyl-[acyl-carrier protein] + H+ + Nicotinamide adenine dinucleotide phosphate - reduced <=> (R)-3-Hydroxydecanoyl-[acyl-carrier protein] + Nicotinamide adenine dinucleotide phosphate | cytosol | 2.3.1.86 | WP_026878287.1 | -
3-hydroxyacyl-[acyl-carrier-protein] dehydratase (n-C10:0) | (R)-3-Hydroxydecanoyl-[acyl-carrier protein] => H2O + Trans-Dec-2-enoyl-[acyl-carrier protein] | cytosol | 4.2.1.59 | WP_026879675.1 | -
Enoyl-[acyl-carrier-protein] reductase (NADH) (n-C10:0) | H+ + Nicotinamide adenine dinucleotide - reduced + Trans-Dec-2-enoyl-[acyl-carrier protein] => Decanoyl-ACP (n-C10:0ACP) + Nicotinamide adenine dinucleotide | cytosol | 2.3.1.- | WP_026878141.1 or WP_026878401.1 | -
3-oxoacyl-[acyl-carrier-protein] synthase (n-C12:0) | Decanoyl-ACP (n-C10:0ACP) + H+ + Malonyl-[acyl-carrier protein] => 3-Oxododecanoyl-[acyl-carrier protein] + Acyl carrier protein + CO2 | cytosol | 2.3.1.86 | WP_026878289.1 | -
3-oxoacyl-[acyl-carrier-protein] reductase (n-C12:0) | 3-Oxododecanoyl-[acyl-carrier protein] + H+ + Nicotinamide adenine dinucleotide phosphate - reduced <=> (R)-3-Hydroxydodecanoyl-[acyl-carrier protein] + Nicotinamide adenine dinucleotide phosphate | cytosol | 2.3.1.86 | WP_026878287.1 | -
3-hydroxyacyl-[acyl-carrier-protein] dehydratase (n-C12:0) | (R)-3-Hydroxydodecanoyl-[acyl-carrier protein] => H2O + Trans-Dodec-2-enoyl-[acyl-carrier protein] | cytosol | 4.2.1.59 | WP_026879675.1 | -
Enoyl-[acyl-carrier-protein] reductase (NADH) (n-C12:0) | H+ + Nicotinamide adenine dinucleotide - reduced + Trans-Dodec-2-enoyl-[acyl-carrier protein] => Dodecanoyl-ACP (n-C12:0ACP) + Nicotinamide adenine dinucleotide | cytosol | 2.3.1.- | WP_026878141.1 or WP_026878401.1 | -
3-oxoacyl-[acyl-carrier-protein] synthase (n-C14:0) | Dodecanoyl-ACP (n-C12:0ACP) + H+ + Malonyl-[acyl-carrier protein] => 3-Oxotetradecanoyl-[acyl-carrier protein] + Acyl carrier protein + CO2 | cytosol | 2.3.1.86 | WP_026878289.1 | -
3-oxoacyl-[acyl-carrier-protein] reductase (n-C14:0) | 3-Oxotetradecanoyl-[acyl-carrier protein] + H+ + Nicotinamide adenine dinucleotide phosphate - reduced <=> (R)-3-Hydroxytetradecanoyl-[acyl-carrier protein] + Nicotinamide adenine dinucleotide phosphate | cytosol | 2.3.1.86 | WP_026878287.1 | -
3-hydroxyacyl-[acyl-carrier-protein] dehydratase (n-C14:0) | (R)-3-Hydroxytetradecanoyl-[acyl-carrier protein] => H2O + Trans-Tetradec-2-enoyl-[acyl-carrier protein] | cytosol | 4.2.1.59 | WP_026879675.1 | -
Enoyl-[acyl-carrier-protein] reductase (NADH) (n-C14:0) | H+ + Nicotinamide adenine dinucleotide - reduced + Trans-Tetradec-2-enoyl-[acyl-carrier protein] => Myristoyl-ACP (n-C14:0ACP) + Nicotinamide adenine dinucleotide | cytosol | 2.3.1.- | WP_026878141.1 or WP_026878401.1 | -
3-oxoacyl-[acyl-carrier-protein] synthase (n-C16:0) | H+ + Malonyl-[acyl-carrier protein] + Myristoyl-ACP (n-C14:0ACP) => 3-Oxohexadecanoyl-[acyl-carrier protein] + Acyl carrier protein + CO2 | cytosol | 2.3.1.86 | WP_026878289.1 | -
3-oxoacyl-[acyl-carrier-protein] reductase (n-C16:0) | 3-Oxohexadecanoyl-[acyl-carrier protein] + H+ + Nicotinamide adenine dinucleotide phosphate - reduced <=> R-3-hydroxypalmitoyl-[acyl-carrier protein] + Nicotinamide adenine dinucleotide phosphate | cytosol | 2.3.1.86 | WP_026878287.1 | -
3-hydroxyacyl-[acyl-carrier-protein] dehydratase (n-C16:0) | R-3-hydroxypalmitoyl-[acyl-carrier protein] => H2O + Trans-Hexadec-2-enoyl-[acyl-carrier protein] | cytosol | 4.2.1.59 | WP_026879675.1 | -
Enoyl-[acyl-carrier-protein] reductase (NADH) (n-C16:0) | H+ + Nicotinamide adenine dinucleotide - reduced + Trans-Hexadec-2-enoyl-[acyl-carrier protein] => Nicotinamide adenine dinucleotide + Palmitoyl-ACP (n-C16:0ACP) | cytosol | 1.3.1.9 | WP_026878141.1 or WP_026878401.1 | -
3-oxoacyl-[acyl-carrier-protein] synthase (n-C18:0) | H+ + Malonyl-[acyl-carrier protein] + Palmitoyl-ACP (n-C16:0ACP) => 3-Oxooctadecanoyl-[acyl-carrier protein] + Acyl carrier protein + CO2 | cytosol | 2.3.1.41 | WP_026878289.1 | -
3-oxoacyl-[acyl-carrier-protein] reductase (n-C18:0) | 3-Oxooctadecanoyl-[acyl-carrier protein] + H+ + Nicotinamide adenine dinucleotide phosphate - reduced <=> (R)-3-Hydroxyoctadecanoyl-[acyl-carrier protein] + Nicotinamide adenine dinucleotide phosphate | cytosol | 1.1.1.100 | WP_026878287.1 | -
3-hydroxyacyl-[acyl-carrier-protein] dehydratase (n-C18:0) | (R)-3-Hydroxyoctadecanoyl-[acyl-carrier protein] => H2O + Trans-octadec-2-enoyl-[acyl-carrier protein] | cytosol | 4.2.1.61 | WP_026879675.1 | -
Enoyl-[acyl-carrier-protein] reductase (NADH) (n-C18:0) | H+ + Nicotinamide adenine dinucleotide - reduced + Trans-octadec-2-enoyl-[acyl-carrier protein] => Nicotinamide adenine dinucleotide + Octadecanoyl-ACP (n-C18:0ACP) | cytosol | 1.3.1.9 | WP_026878141.1 or WP_026878401.1 | -
Enoyl-[acyl-carrier-protein] reductase (NADPH) (n-C18:0) | H+ + Nicotinamide adenine dinucleotide phosphate - reduced + Trans-octadec-2-enoyl-[acyl-carrier protein] => Nicotinamide adenine dinucleotide phosphate + Octadecanoyl-ACP (n-C18:0ACP) | cytosol | 1.3.1.10 | WP_026878141.1 | -
Acyl-[acyl-carrier-protein] synthetase (n-C14:0) | Acyl carrier protein + ATP + Tetradecanoate (n-C14:0) => AMP + Myristoyl-ACP (n-C14:0ACP) + Diphosphate | cytosol | 6.2.1.20 | WP_034855610.1 or (WP_026878288.1 and WP_034855610.1) | -
Acyl-[acyl-carrier-protein] synthetase  (n-C14:1) | Acyl carrier protein + ATP + Tetradecenoate (n-C14:1) => AMP + Diphosphate + Cis-tetradec-7-enoyl-[acyl-carrier protein] (n-C14:1) | cytosol | 6.2.1.20 | WP_034855610.1 or (WP_026878288.1 and WP_034855610.1) | -
3-oxoacyl-[acyl-carrier-protein] synthase (n-C16:1) | H+ + Malonyl-[acyl-carrier protein] + Cis-tetradec-7-enoyl-[acyl-carrier protein] (n-C14:1) => 3-oxo-cis-palm-9-eoyl-[acyl-carrier protein] + Acyl carrier protein + CO2 | cytosol | 2.3.1.41 | - | -
3-oxoacyl-[acyl-carrier-protein] reductase (n-C16:1) | 3-oxo-cis-palm-9-eoyl-[acyl-carrier protein] + H+ + Nicotinamide adenine dinucleotide phosphate - reduced => (R)-3-hydroxy-cis-palm-9-eoyl-[acyl-carrier protein] + Nicotinamide adenine dinucleotide phosphate | cytosol | 1.1.1.100 | WP_026878287.1 | -
3-hydroxyacyl-[acyl-carrier-protein] dehydratase (n-C16:1) | (R)-3-hydroxy-cis-palm-9-eoyl-[acyl-carrier protein] => H2O + Trans-3-cis-9-palmitoleoyl-[acyl-carrier protein] | cytosol | 4.2.1.61 | WP_026879675.1 | -
Enoyl-[acyl-carrier-protein] reductase (NADH) (n-C16:1) | H+ + Nicotinamide adenine dinucleotide - reduced + Trans-3-cis-9-palmitoleoyl-[acyl-carrier protein] => Cis-hexadec-9-enoyl-[acyl-carrier protein] (n-C16:1) + Nicotinamide adenine dinucleotide | cytosol | 1.3.1.9 | WP_026878141.1 or WP_026878401.1 | -
3-oxoacyl-[acyl-carrier-protein] synthase (n-C18:1) | H+ + Cis-hexadec-9-enoyl-[acyl-carrier protein] (n-C16:1) + Malonyl-[acyl-carrier protein] => 3-oxo-cis-vacc-11-enoyl-[acyl-carrier protein] + Acyl carrier protein + CO2 | cytosol | 2.3.1.179 | WP_026878289.1 | -
3-oxoacyl-[acyl-carrier-protein] reductase (n-C18:1) | 3-oxo-cis-vacc-11-enoyl-[acyl-carrier protein] + H+ + Nicotinamide adenine dinucleotide phosphate - reduced => (R)-3-hydroxy-cis-vacc-11-enoyl-[acyl-carrier protein] + Nicotinamide adenine dinucleotide phosphate | cytosol | 1.1.1.100 | WP_026878287.1 | -
3-hydroxyacyl-[acyl-carrier-protein] dehydratase (n-C18:1) | (R)-3-hydroxy-cis-vacc-11-enoyl-[acyl-carrier protein] => H2O + Trans-3-cis-11-vacceoyl-[acyl-carrier protein] | cytosol | 4.2.1.61 | WP_026879675.1 | -
Enoyl-[acyl-carrier-protein] reductase (NADH) (n-C18:1) | H+ + Nicotinamide adenine dinucleotide - reduced + Trans-3-cis-11-vacceoyl-[acyl-carrier protein] => Nicotinamide adenine dinucleotide + Cis-octadec-11-enoyl-[acyl-carrier protein] (n-C18:1) | cytosol | 1.3.1.9 | WP_026878141.1 or WP_026878401.1 | -
Enoyl-[acyl-carrier-protein] reductase (NADPH) (n-C18:1) | H+ + Nicotinamide adenine dinucleotide phosphate - reduced + Trans-3-cis-11-vacceoyl-[acyl-carrier protein] => Nicotinamide adenine dinucleotide phosphate + Cis-octadec-11-enoyl-[acyl-carrier protein] (n-C18:1) | cytosol | 1.3.1.10 | WP_026878141.1 | -
Acyl-[acyl-carrier-protein] synthetase  (n-C16:0) | Acyl carrier protein + ATP + Hexadecanoate (n-C16:0) => AMP + Palmitoyl-ACP (n-C16:0ACP) + Diphosphate | cytosol | 6.2.1.20 | WP_034855610.1 or (WP_026878288.1 and WP_034855610.1) | -
Acyl-[acyl-carrier-protein] synthetase  (n-C16:1) | Acyl carrier protein + ATP + Hexadecenoate (n-C16:1) => AMP + Cis-hexadec-9-enoyl-[acyl-carrier protein] (n-C16:1) + Diphosphate | cytosol | - | WP_034855610.1 or (WP_026878288.1 and WP_034855610.1) | -
Acyl-[acyl-carrier-protein] synthetase  (n-C18:1) | Acyl carrier protein + ATP + Octadecenoate (n-C18:1) => AMP + Cis-octadec-11-enoyl-[acyl-carrier protein] (n-C18:1) + Diphosphate | cytosol | - | WP_034855610.1 or (WP_026878288.1 and WP_034855610.1) | -
Acyl-[acyl-carrier-protein] synthetase  (n-C18:0) | Acyl carrier protein + ATP + Octadecanoate (n-C18:0) => AMP + Octadecanoyl-ACP (n-C18:0ACP) + Diphosphate | cytosol | 6.2.1.20 | WP_026878288.1 and WP_034855610.1 | -
Acyl-[acyl-carrier-protein] synthetase  (n-C12:0) | Acyl carrier protein + ATP + Dodecanoate (n-C12:0) => AMP + Dodecanoyl-ACP (n-C12:0ACP) + Diphosphate | cytosol | 6.2.1. | WP_026878288.1 and WP_034855610.1 | -
Acyl-[acyl-carrier-protein] synthetase  (n-C10:0) | Acyl carrier protein + ATP + Decanoate (n-C10:0) => AMP + Decanoyl-ACP (n-C10:0ACP) + Diphosphate | cytosol | 6.2.1.20 | WP_026878288.1 and WP_034855610.1 | -
Acyl-[acyl-carrier-protein] synthetase  (n-C8:0) | Acyl carrier protein + ATP + Octanoate (n-C8:0) => AMP + Octanoyl-ACP (n-C8:0ACP) + Diphosphate | cytosol | 6.2.1. | WP_026878288.1 and WP_034855610.1 | -
Fatty-acyl-ACP hydrolase | H2O + Octanoyl-ACP (n-C8:0ACP) => Acyl carrier protein + H+ + Octanoate (n-C8:0) | cytosol | 3.1.2.21 | - | -
Enoyl-[acyl-carrier-protein] reductase (NADPH) (n-C16:1) | H+ + Nicotinamide adenine dinucleotide phosphate - reduced + Trans-3-cis-9-palmitoleoyl-[acyl-carrier protein] => Cis-hexadec-9-enoyl-[acyl-carrier protein] (n-C16:1) + Nicotinamide adenine dinucleotide phosphate | cytosol | 1.3.1.10 | WP_026878141.1 | -
Enoyl-[acyl-carrier-protein] reductase (NADPH) (n-C16:0) | H+ + Nicotinamide adenine dinucleotide phosphate - reduced + Trans-Hexadec-2-enoyl-[acyl-carrier protein] => Nicotinamide adenine dinucleotide phosphate + Palmitoyl-ACP (n-C16:0ACP) | cytosol | 1.3.1.10 | WP_026878141.1 | -
Enoyl-[acyl-carrier-protein] reductase (NADPH) (n-C14:0) | H+ + Nicotinamide adenine dinucleotide phosphate - reduced + Trans-Tetradec-2-enoyl-[acyl-carrier protein] => Myristoyl-ACP (n-C14:0ACP) + Nicotinamide adenine dinucleotide phosphate | cytosol | 2.3.1.86 | WP_026878141.1 | -
Enoyl-[acyl-carrier-protein] reductase (NADPH) (n-C12:0) | H+ + Nicotinamide adenine dinucleotide phosphate - reduced + Trans-Dodec-2-enoyl-[acyl-carrier protein] => Dodecanoyl-ACP (n-C12:0ACP) + Nicotinamide adenine dinucleotide phosphate | cytosol | 2.3.1.86 | WP_026878141.1 | -
Enoyl-[acyl-carrier-protein] reductase (NADPH) (n-C10:0) | H+ + Nicotinamide adenine dinucleotide phosphate - reduced + Trans-Dec-2-enoyl-[acyl-carrier protein] => Decanoyl-ACP (n-C10:0ACP) + Nicotinamide adenine dinucleotide phosphate | cytosol | 2.3.1.86 | WP_026878141.1 | -
Trans-2-decenoyl-ACP isomerase | Trans-Dec-2-enoyl-[acyl-carrier protein] <=> Cis-dec-3-enoyl-[acyl-carrier protein] (n-C10:1) | cytosol | - | - | -
3-oxoacyl-[acyl-carrier-protein] synthase (n-C12:1) | Cis-dec-3-enoyl-[acyl-carrier protein] (n-C10:1) + H+ + Malonyl-[acyl-carrier protein] => 3-oxo-cis-dodec-5-enoyl-[acyl-carrier protein] + Acyl carrier protein + CO2 | cytosol | 2.3.1.41 | - | -
3-oxoacyl-[acyl-carrier-protein] reductase (n-C12:1) | 3-oxo-cis-dodec-5-enoyl-[acyl-carrier protein] + H+ + Nicotinamide adenine dinucleotide phosphate - reduced => (R)-3-hydroxy-cis-dodec-5-enoyl-[acyl-carrier protein] + Nicotinamide adenine dinucleotide phosphate | cytosol | 1.1.1.100 | WP_026878287.1 | -
3-hydroxyacyl-[acyl-carrier-protein] dehydratase (n-C12:1) | (R)-3-hydroxy-cis-dodec-5-enoyl-[acyl-carrier protein] => H2O + Trans-3-cis-5-dodecenoyl-[acyl-carrier protein] | cytosol | 4.2.1.61 | WP_026879675.1 | -
Enoyl-[acyl-carrier-protein] reductase (NADH) (n-C12:1) | H+ + Nicotinamide adenine dinucleotide - reduced + Trans-3-cis-5-dodecenoyl-[acyl-carrier protein] => Cis-dodec-5-enoyl-[acyl-carrier protein] (n-C12:1) + Nicotinamide adenine dinucleotide | cytosol | 1.3.1.9 | WP_026878141.1 or WP_026878401.1 | -
3-oxoacyl-[acyl-carrier-protein] synthase (n-C14:1) | Cis-dodec-5-enoyl-[acyl-carrier protein] (n-C12:1) + H+ + Malonyl-[acyl-carrier protein] => 3-oxo-cis-myristol-7-eoyl-[acyl-carrier protein] + Acyl carrier protein + CO2 | cytosol | 2.3.1.41 | - | -
3-oxoacyl-[acyl-carrier-protein] reductase (n-C14:1) | 3-oxo-cis-myristol-7-eoyl-[acyl-carrier protein] + H+ + Nicotinamide adenine dinucleotide phosphate - reduced => (R)-3-hydroxy-cis-myristol-7-eoyl-[acyl-carrier protein] + Nicotinamide adenine dinucleotide phosphate | cytosol | 1.1.1.100 | WP_026878287.1 | -
3-hydroxyacyl-[acyl-carrier-protein] dehydratase (n-C14:1) | (R)-3-hydroxy-cis-myristol-7-eoyl-[acyl-carrier protein] => H2O + Trans-3-cis-7-myristoleoyl-[acyl-carrier protein] | cytosol | 4.2.1.61 | WP_026879675.1 | -
Enoyl-[acyl-carrier-protein] reductase (NADH) (n-C14:1) | H+ + Nicotinamide adenine dinucleotide - reduced + Trans-3-cis-7-myristoleoyl-[acyl-carrier protein] => Nicotinamide adenine dinucleotide + Cis-tetradec-7-enoyl-[acyl-carrier protein] (n-C14:1) | cytosol | 1.3.1.9 | WP_026878141.1 or WP_026878401.1 | -
Enoyl-[acyl-carrier-protein] reductase (NADPH) (n-C14:1) | H+ + Nicotinamide adenine dinucleotide phosphate - reduced + Trans-3-cis-7-myristoleoyl-[acyl-carrier protein] => Nicotinamide adenine dinucleotide phosphate + Cis-tetradec-7-enoyl-[acyl-carrier protein] (n-C14:1) | cytosol | 1.3.1.10 | WP_026878141.1 | -
Enoyl-[acyl-carrier-protein] reductase (NADPH) (n-C12:1) | H+ + Nicotinamide adenine dinucleotide phosphate - reduced + Trans-3-cis-5-dodecenoyl-[acyl-carrier protein] => Cis-dodec-5-enoyl-[acyl-carrier protein] (n-C12:1) + Nicotinamide adenine dinucleotide phosphate | cytosol | 1.3.1.10 | WP_026878141.1 | -
Enoyl-[acyl-carrier-protein] reductase (NADPH) (n-C8:0) | H+ + Nicotinamide adenine dinucleotide phosphate - reduced + Trans-Oct-2-enoyl-[acyl-carrier protein] => Nicotinamide adenine dinucleotide phosphate + Octanoyl-ACP (n-C8:0ACP) | cytosol | 2.3.1.86 | WP_026878141.1 | -
Enoyl-[acyl-carrier-protein] reductase (NADPH) (n-C6:0) | H+ + Nicotinamide adenine dinucleotide phosphate - reduced + Trans-Hex-2-enoyl-[acyl-carrier protein] => Hexanoyl-ACP (n-C6:0ACP) + Nicotinamide adenine dinucleotide phosphate | cytosol | 2.3.1.86 | WP_026878141.1 | -
Enoyl-[acyl-carrier-protein] reductase (NADPH) (n-C4:0) | But-2-enoyl-[acyl-carrier protein] + H+ + Nicotinamide adenine dinucleotide phosphate - reduced => Butyryl-ACP (n-C4:0ACP) + Nicotinamide adenine dinucleotide phosphate | cytosol | 2.3.1.86 | WP_026878141.1 | -
D-alanine-D-alanine ligase (reversible) | 2 D-Alanine + ATP <=> ADP + D-Alanyl-D-alanine + H+ + Phosphate | cytosol | 6.3.2.4 | WP_051396350.1 | -
UDP-N-acetylmuramoyl-L-alanyl-D-glutamyl-meso-2,6-diaminopimeloyl-D-alanyl-D-alanine synthetase | D-Alanyl-D-alanine + ATP + UDP-N-acetylmuramoyl-L-alanyl-D-gamma-glutamyl-meso-2,6-diaminopimelate => ADP + H+ + Phosphate + UDP-N-acetylmuramoyl-L-alanyl-D-glutamyl-meso-2,6-diaminopimeloyl-D-alanyl-D-alanine | cytosol | 6.3.2.10 | WP_034855197.1 | -
Phospho-N-acetylmuramoyl-pentapeptide-transferase (meso-2,6-diaminopimelate) | Undecaprenyl phosphate + UDP-N-acetylmuramoyl-L-alanyl-D-glutamyl-meso-2,6-diaminopimeloyl-D-alanyl-D-alanine => Undecaprenyl-diphospho-N-acetylmuramoyl-L-alanyl-D-glutamyl-meso-2,6-diaminopimeloyl-D-alanyl-D-alanine + UMP | cytosol | 2.7.8.13 | WP_026878297.1 | -
UDP-N-acetylglucosamine-N-acetylmuramyl-(pentapeptide)pyrophosphoryl-undecaprenol N-acetylglucosamine transferase | UDP-N-acetyl-D-glucosamine + Undecaprenyl-diphospho-N-acetylmuramoyl-L-alanyl-D-glutamyl-meso-2,6-diaminopimeloyl-D-alanyl-D-alanine => H+ + Undecaprenyl-diphospho-N-acetylmuramoyl-(N-acetylglucosamine)-L-ala-D-glu-meso-2,6-diaminopimeloyl-D-ala-D-ala + UDP | cytosol | 2.4.1.227 | WP_051396349.1 | -
Ethanolamine ammonia-lyase | Ethanolamine => Acetaldehyde + Ammonium | cytosol | 4.3.1.7 | - | -
Fatty-acid-CoA ligase (tetradecanoate transport via vectoral Co-A coupling) | ATP [cytosol] + Coenzyme A [cytosol] + H+ [periplasm] + Tetradecanoate (n-C14:0) [periplasm] => AMP [cytosol] + H+ [cytosol] + Diphosphate [cytosol] + Tetradecanoyl-CoA (n-C14:0CoA) [cytosol] | several | - | - | -
Fatty-acid-CoA thioesterase (tetradecanoate) | H2O + Tetradecanoyl-CoA (n-C14:0CoA) => Coenzyme A + H+ + Tetradecanoate (n-C14:0) | cytosol | 3.1.2.2 | WP_051396017.1 | -
Fatty-acid-CoA ligase (tetradecenoate transport via vectoral Co-A coupling) | ATP [cytosol] + Coenzyme A [cytosol] + H+ [periplasm] + Tetradecenoate (n-C14:1) [periplasm] => AMP [cytosol] + H+ [cytosol] + Diphosphate [cytosol] + Tetradecenoyl-CoA (n-C14:1CoA) [cytosol] | several | - | - | -
Fatty-acid-CoA thioesterase (tetradecenoate) | H2O + Tetradecenoyl-CoA (n-C14:1CoA) => Coenzyme A + H+ + Tetradecenoate (n-C14:1) | cytosol | - | - | -
Fatty-acid-CoA ligase (hexadecanoate transport via vectoral Co-A coupling) | ATP [cytosol] + Coenzyme A [cytosol] + H+ [periplasm] + Hexadecanoate (n-C16:0) [periplasm] => AMP [cytosol] + H+ [cytosol] + Palmitoyl-CoA (n-C16:0CoA) [cytosol] + Diphosphate [cytosol] | several | - | - | -
Fatty-acid-CoA thioesterase (hexadecanoate) | H2O + Palmitoyl-CoA (n-C16:0CoA) => Coenzyme A + H+ + Hexadecanoate (n-C16:0) | cytosol | 3.1.2.22 | WP_051396017.1 | -
Fatty-acid-CoA ligase (hexadecenoate transport via vectoral Co-A coupling) | ATP [cytosol] + Coenzyme A [cytosol] + H+ [periplasm] + Hexadecenoate (n-C16:1) [periplasm] => AMP [cytosol] + H+ [cytosol] + Hexadecenoyl-CoA (n-C16:1CoA) [cytosol] + Diphosphate [cytosol] | several | - | - | -
Fatty-acid-CoA thioesterase (hexadecenoate) | H2O + Hexadecenoyl-CoA (n-C16:1CoA) => Coenzyme A + H+ + Hexadecenoate (n-C16:1) | cytosol | - | WP_051396017.1 | -
Glucosamine-1-phosphate N-acetyltransferase | Acetyl-CoA + D-Glucosamine 1-phosphate => N-Acetyl-D-glucosamine 1-phosphate + Coenzyme A + H+ | cytosol | 2.3.1.157 | WP_026878137.1 | -
UDP-N-acetylglucosamine diphosphorylase | N-Acetyl-D-glucosamine 1-phosphate + H+ + UTP => Diphosphate + UDP-N-acetyl-D-glucosamine | cytosol | 2.7.7.23 | WP_026878137.1 | -
UDP-N-acetylglucosamine 1-carboxyvinyltransferase | Phosphoenolpyruvate + UDP-N-acetyl-D-glucosamine => Phosphate + UDP-N-acetyl-3-O-(1-carboxyvinyl)-D-glucosamine | cytosol | 2.5.1.7 | WP_034855049.1 | -
UDP-N-acetylenolpyruvoylglucosamine reductase | H+ + Nicotinamide adenine dinucleotide phosphate - reduced + UDP-N-acetyl-3-O-(1-carboxyvinyl)-D-glucosamine => Nicotinamide adenine dinucleotide phosphate + UDP-N-acetylmuramate | cytosol | 1.3.1.98 | WP_026879062.1 | -
UDP-N-acetylmuramoyl-L-alanine synthetase | L-Alanine + ATP + UDP-N-acetylmuramate => ADP + H+ + Phosphate + UDP-N-acetylmuramoyl-L-alanine | cytosol | 6.3.2.8 | WP_026879656.1 | -
UDP-N-acetylmuramoyl-L-alanyl-D-glutamate synthetase | ATP + D-Glutamate + UDP-N-acetylmuramoyl-L-alanine => ADP + H+ + Phosphate + UDP-N-acetylmuramoyl-L-alanyl-D-glutamate | cytosol | 6.3.2.9 | WP_026879653.1 | -
UDP-N-acetylmuramoyl-L-alanyl-D-glutamyl-meso-2,6-diaminopimelate synthetase | Meso-2,6-Diaminoheptanedioate + ATP + UDP-N-acetylmuramoyl-L-alanyl-D-glutamate => ADP + H+ + Phosphate + UDP-N-acetylmuramoyl-L-alanyl-D-gamma-glutamyl-meso-2,6-diaminopimelate | cytosol | 6.3.2.13 | WP_084331409.1 | -
UTP-glucose-1-phosphate uridylyltransferase (irreversible) | D-Glucose 1-phosphate + H+ + UTP => Diphosphate + UDPglucose | cytosol | 2.7.7.9 | WP_026879239.1 | -
UDPglucose 6-dehydrogenase | H2O + 2 Nicotinamide adenine dinucleotide + UDPglucose => 3 H+ + 2 Nicotinamide adenine dinucleotide - reduced + UDP-D-glucuronate | cytosol | 1.1.1.22 | WP_026879207.1 or WP_026879219.1 or WP_026879240.1 | -
Glutamine-fructose-6-phosphate transaminase | D-Fructose 6-phosphate + L-Glutamine => D-Glucosamine 6-phosphate + L-Glutamate | cytosol | 2.6.1.16 | WP_026878321.1 or WP_026878461.1 | -
Phosphoglucosamine mutase | D-Glucosamine 1-phosphate <=> D-Glucosamine 6-phosphate | cytosol | 5.4.2.10 | WP_084331485.1 | -
Glutamate racemase | D-Glutamate <=> L-Glutamate | cytosol | 5.1.1.3 | WP_051396006.1 | -
Myo-inositol 1-phosphatase | H2O + 1D-myo-Inositol 1-phosphate => Myo-Inositol + Phosphate | cytosol | 3.1.3.25 | WP_026879305.1 | -
Undecaprenyl-diphosphatase | H2O + Undecaprenyl diphosphate => H+ + Phosphate + Undecaprenyl phosphate | cytosol | - | WP_051396087.1 | -
Undecaprenyl phosphate 4-amino-4-deoxy L-arabinose synthase | Undecaprenyl phosphate + Uridine 5''-diphospho-{beta}-4-deoxy-4-amino-L-arabinose => Undecaprenyl phosphate-4-amino-4-deoxy-L-arabinose + UDP | cytosol | - | - | -

Subsystem: Cell Envelope Biosynthesis